Pathway: Non-homologous end-joining - Nocardia farcinica IFM 10152
KEGG pathway nfa03450
Organism: Nocardia farcinica IFM 10152 (Prokaryotes > Bacteria > Actinomycetota > Nocardia)
Projected from a reference pathway through KEGG orthologs, so not all of it need apply to this organism.
Class: Genetic Information Processing > Replication and repair

Nonhomologous end joining (NHEJ) eliminates DNA double-strand breaks (DSBs) by direct ligation. NHEJ involves binding of the KU heterodimer to double-stranded DNA ends, recruitment of DNA-PKcs (MRX complex in yeast), processing of ends, and recruitment of the DNA ligase IV (LIG4)-XRCC4 complex, which brings about ligation. A recent study shows that bacteria accomplish NHEJ using just two proteins (Ku and DNA ligase), whereas eukaryotes require many factors. NHEJ repairs DSBs at all stages of the cell cycle, bringing about the ligation of two DNA DSBs without the need for sequence homology, and so is error-prone.

[Genes]
NFA_29400: putative ATP-dependent DNA ligase [K01971; EC 6.5.1.1]
NFA_34910: hypothetical protein [K10979]
NFA_43770: hypothetical protein [K01971; EC 6.5.1.1]
NFA_6770: putative ATP-dependent DNA ligase [K01971; EC 6.5.1.1]
